NAD(+) biosynthesis in Granulicella pectinivorans

Class: Cofactor biosynthesis. Proteins placed by automatic annotation (unreviewed entries).

Sub-pathway: iminoaspartate from L-aspartate (oxidase route)
Step 1 of 1: L-aspartate oxidase (EC 1.4.3.16). Genes: SAMN05421771_0427 (A0A1I6L8V0)
  L-aspartate + O2 = iminosuccinate + H2O2 [RHEA:25876]

Sub-pathway: nicotinate D-ribonucleotide from nicotinate
Step 1 of 1: nicotinate phosphoribosyltransferase (EC 6.3.4.21). Genes: pncB (SAMN05421771_1680, A0A1I6M1T7)
  5-phospho-alpha-D-ribose 1-diphosphate + nicotinate + ATP + H2O = nicotinate beta-D-ribonucleotide + ADP + phosphate + diphosphate [RHEA:36163]

Sub-pathway: quinolinate from iminoaspartate
Step 1 of 1: quinolinate synthase (EC 2.5.1.72). Genes: nadA (SAMN05421771_0426, A0A1I6L8U4)
  iminosuccinate + dihydroxyacetone phosphate = quinolinate + phosphate + 2 H2O + H(+) [RHEA:25888]

Sub-pathway: nicotinate D-ribonucleotide from quinolinate
Step 1 of 1: nicotinate-nucleotide diphosphorylase (carboxylating) (EC 2.4.2.19). Genes: SAMN05421771_0428 (A0A1I6L8V8), SAMN05421771_1243 (A0A1I6LTV6)
  nicotinate beta-D-ribonucleotide + CO2 + diphosphate = quinolinate + 5-phospho-alpha-D-ribose 1-diphosphate + 2 H(+) [RHEA:12733]

Sub-pathway: deamido-NAD(+) from nicotinate D-ribonucleotide
Step 1 of 1: nicotinate-nucleotide adenylyltransferase (EC 2.7.7.18). Genes: nadD (SAMN05421771_0775, A0A1I6LIV9)
  nicotinate beta-D-ribonucleotide + ATP + H(+) = deamido-NAD(+) + diphosphate [RHEA:22860]

Sub-pathway: NAD(+) from deamido-NAD(+) (L-Gln route)
Step 1 of 1: NAD(+) synthase (glutamine-hydrolyzing) (EC 6.3.5.1). Genes: nadE (SAMN05421771_2309, A0A1I6MCM2)
  deamido-NAD(+) + L-glutamine + ATP + H2O = L-glutamate + AMP + diphosphate + NAD(+) + H(+) [RHEA:24384]
